Organism: Cotesia congregata. Proteins placed by automatic annotation (unreviewed entries).

Member: aldose 1-epimerase (EC 5.1.3.3). Genes: HICCMSTLAB_LOCUS11532 (A0A8J2HMB0)
  alpha-D-glucose = beta-D-glucose [RHEA:10264]
  alpha-D-galactose = beta-D-galactose [RHEA:28675]
Member: hexokinase (EC 2.7.1.1); glucokinase (EC 2.7.1.2). Genes: HICCMSTLAB_LOCUS13004 (A0A8J2HNT9)
  D-glucose + ATP = D-glucose 6-phosphate + ADP + H(+) [RHEA:17825]
  a D-hexose + ATP = a D-hexose 6-phosphate + ADP + H(+) [RHEA:22740]
  D-fructose + ATP = D-fructose 6-phosphate + ADP + H(+) [RHEA:16125]
Member: hexokinase (EC 2.7.1.1); glucokinase (EC 2.7.1.2). Genes: HICCMSTLAB_LOCUS2191 (A0A8J2H3V8)
  D-glucose + ATP = D-glucose 6-phosphate + ADP + H(+) [RHEA:17825]
  a D-hexose + ATP = a D-hexose 6-phosphate + ADP + H(+) [RHEA:22740]
  D-fructose + ATP = D-fructose 6-phosphate + ADP + H(+) [RHEA:16125]
  D-mannose + ATP = D-mannose 6-phosphate + ADP + H(+) [RHEA:11028]

Pathway: hexose metabolism (carbohydrate metabolism) in Cotesia congregata.
